Glycolysis in Candidatus Sumerlaea chitinivorans

Genome GCA_003290465.1 (Other_Bacteria); 9 of 18 orthologous groups present.

- Pgi, Glucose-6-phosphate isomerase (COG0166; EC 5.3.1.9): BRCON_1022 (AXA35799.1, 948 aa)
- PfkA, 6-phosphofructokinase, ATP- or PPi-dependent (COG0205; EC 2.7.1.11;EC 2.7.1.90): BRCON_0877 (AXA35654.1, 549 aa), BRCON_0878 (AXA35655.1, 442 aa)
- RbsK, 6-phosphofructokinase, ribokinase family (COG0524; EC 2.7.1.11): BRCON_1754 (AXA36531.1, 314 aa), BRCON_1824 (AXA36601.1, 297 aa)
- Fba, Fructose bisphosphate aldolase, class II (COG0191; EC 4.1.2.13): BRCON_1954 (AXA36731.1, 343 aa)
- TpiA, Triosephosphate isomerase (COG0149; EC 5.3.1.1): BRCON_0876 (AXA35653.1, 251 aa)
- GapA, Glyceraldehyde-3-phosphate dehydrogenase (COG0057; EC 1.2.1.12): BRCON_0875 (AXA35652.1, 338 aa)
- Pgk, 3-phosphoglycerate kinase (COG0126; EC 2.7.2.3): BRCON_0645 (AXA35422.1, 398 aa)
- GpmA, Phosphoglycerate mutase, BPG-dependent (COG0588; EC 5.4.2.11): BRCON_1912 (AXA36689.1, 248 aa)
- Eno, Enolase (COG0148; EC 4.2.1.11): BRCON_0965 (AXA35742.1, 437 aa)
Not found in this genome: Glk (COG0837), Hxk (COG5026), OxdD (COG2140), Pfk2 (COG4809), Fba1 (COG3588), FbaB (COG1830), GpmI (COG0696), ApgM (COG3635), PykF (COG0469)
